Zygosaccharomyces_rouxii (Yeast-Species-GEMs, models): Biosynthesis of antibiotics (part 2 of 2)
Organism: Zygosaccharomyces rouxii
272 reactions and 201 genes.

- acetate + ATP + CoA → acetyl-CoA + AMP + diphosphate in the mitochondrion. acetyl-CoA synthetase (EC 6.2.1.1), encoded by ACS1.
- 2 acetyl-CoA ⇌ acetoacetyl-CoA + CoA in the mitochondrion. acetyl-CoA C-acetyltransferase (EC 2.3.1.9), encoded by ERG10.
- acetoacetyl-CoA + acetyl-CoA + H2O → 3-hydroxy-3-methylglutaryl-CoA + CoA + H+ in the mitochondrion. hydroxymethylglutaryl CoA synthase (EC 2.3.3.10), encoded by ERG13.
- acetyl-CoA + H2O + oxaloacetate → citrate + CoA + H+ in the mitochondrion. citrate synthase (EC 2.3.3.1), encoded by CIT1 or CIT3.
- citrate ⇌ cis-aconitate + H2O in the mitochondrion. citrate to cis-aconitate(3-) (EC 4.2.1.3), encoded by ACO1.
- cis-aconitate + H2O ⇌ isocitrate in the mitochondrion. cis-aconitate(3-) to isocitrate (EC 4.2.1.3), encoded by ACO1.
- isocitrate + NAD → 2-oxoglutarate + CO2 + NADH in the mitochondrion. isocitrate dehydrogenase (NAD+) (EC 1.1.1.41), encoded by IDH1 and IDH2.
- 2-oxoglutarate + H+ + lipoamide → CO2 + S(8)-succinyldihydrolipoamide in the mitochondrion. oxoglutarate dehydrogenase (lipoamide) (EC 1.2.4.2, 1.8.1.4, 2.3.1.61), encoded by KGD2 and LPD1 and KGD1.
- CoA + S(8)-succinyldihydrolipoamide → dihydrolipoamide + succinyl-CoA in the mitochondrion. oxoglutarate dehydrogenase (dihydrolipoamide S-succinyltransferase) (EC 1.2.4.2, 1.8.1.4, 2.3.1.61), encoded by KGD2 and LPD1 and KGD1.
- dihydrolipoamide + NAD → H+ + lipoamide + NADH in the mitochondrion. glycine-cleavage complex (lipoamide) (EC 1.2.4.2, 1.4.4.2, 1.8.1.4, 2.1.2.10, 2.3.1.61), encoded by (GCV3 and GCV1 and LPD1 and GCV2) or (KGD2 and LPD1 and KGD1).
- H+ + L-glycine + lipoamide → CO2 + S(8)-aminomethyldihydrolipoamide in the mitochondrion. glycine-cleavage complex (lipoamide) (EC 1.4.4.2, 1.8.1.4, 2.1.2.10), encoded by GCV3 and GCV1 and LPD1 and GCV2.
- S(8)-aminomethyldihydrolipoamide + THF → 5,10-methylenetetrahydrofolate + ammonium + dihydrolipoamide in the mitochondrion. glycine-cleavage system (lipoamide) (EC 1.4.4.2, 1.8.1.4, 2.1.2.10), encoded by GCV3 and GCV1 and LPD1 and GCV2.
- L-serine + THF ⇌ 5,10-methylenetetrahydrofolate + H2O + L-glycine in the mitochondrion. glycine hydroxymethyltransferase (EC 2.1.2.1), encoded by SHM1.
- L-glycine + NAD + THF → 5,10-methylenetetrahydrofolate + ammonium + CO2 + NADH in the mitochondrion. glycine cleavage system (EC 1.4.4.2, 1.8.1.4, 2.1.2.10), encoded by GCV3 and GCV1 and LPD1 and GCV2.
- H+ + L-glycine + lipoylprotein → CO2 + S(8)-aminomethyldihydrolipoylprotein in the mitochondrion. glycine-cleavage complex (lipoylprotein) (EC 1.4.4.2, 1.8.1.4, 2.1.2.10), encoded by GCV3 and GCV1 and LPD1 and GCV2.
- S(8)-aminomethyldihydrolipoylprotein + THF → 5,10-methylenetetrahydrofolate + ammonium + dihydrolipoylprotein in the mitochondrion. glycine-cleavage complex (lipoylprotein) (EC 1.4.4.2, 1.8.1.4, 2.1.2.10), encoded by GCV3 and GCV1 and LPD1 and GCV2.
- dihydrolipoylprotein + NAD → H+ + lipoylprotein + NADH in the mitochondrion. glycine-cleavage complex (lipoylprotein) (EC 1.4.4.2, 1.8.1.4, 2.1.2.10), encoded by GCV3 and GCV1 and LPD1 and GCV2.
- ADP + phosphate + succinyl-CoA → ATP + CoA + succinate in the mitochondrion. succinate-CoA ligase (ADP-forming) (EC 6.2.1.5), encoded by LSC2 and LSC1.
- succinate + ubiquinone-6 ⇌ fumarate + ubiquinol-6 in the mitochondrion. succinate dehydrogenase (ubiquinone-6) (EC 1.3.5.1), encoded by (ZYRO0C03828g and YJL045W and SDH3 and SDH2) or (ZYRO0C03828g and SDH3 and SDH1 and SDH2) or (SHH4 and YJL045W and SDH3 and SDH2).
- fumarate + H2O ⇌ (S)-malate in the mitochondrion. fumarase (EC 4.2.1.2), encoded by FUM1.
- (S)-malate + NAD ⇌ H+ + NADH + oxaloacetate in the mitochondrion. malate dehydrogenase (EC 1.1.1.37), encoded by MDH1.
- H2O + oxaloacetate + propionyl-CoA → 2-methylcitrate + CoA + H+ in the mitochondrion. 2-methylcitrate synthase (EC 2.3.3.1), encoded by CIT3.
- 2-oxoglutarate + L-valine ⇌ 3-methyl-2-oxobutanoate + L-glutamate in the mitochondrion. valine transaminase, mitochondiral (EC 2.6.1.42), encoded by BAT1.
- 2-oxoglutarate + acetyl-CoA + H2O → CoA + H+ + homocitrate in the mitochondrion. homocitrate synthase (EC 2.3.3.14), encoded by LYS21 or LYS20.
- homocitrate ⇌ but-1-ene-1,2,4-tricarboxylic acid + H2O in the mitochondrion. 2-methylcitrate dehydratase (EC 4.2.1.36), encoded by LYS4.
- but-1-ene-1,2,4-tricarboxylic acid + H2O ⇌ homoisocitrate in the mitochondrion. homoacontinate hydratase (EC 4.2.1.36), encoded by ACO2 or LYS4.
- homoisocitrate + NAD → 2-oxoadipic acid + CO2 + H+ + NADH in the mitochondrion. homoisocitrate dehydrogenase (EC 1.1.1.87), encoded by LYS12.
- isocitrate + NADP(+) → 2-oxoglutarate + CO2 + NADPH in the mitochondrion. isocitrate dehydrogenase (EC 1.1.1.42), encoded by ZYRO0E05016g.
- H2O + indol-3-ylacetaldehyde + NADP(+) → 2 H+ + indole-3-acetate + NADPH in the mitochondrion. aldehyde dehydrogenase (indole-3-acetaldehyde, NADP) (EC 1.2.1.5), encoded by ALD5 or ALD4.
- H+ + 2 pyruvate → 2-acetyllactic acid + CO2 in the mitochondrion. acetolactate synthase (EC 2.2.1.6), encoded by (ILV6 and ILV2) or ILV2.
- 2-acetyllactic acid + H+ + NADPH → (R)-2,3-dihydroxy-3-methylbutanoate + NADP(+) in the mitochondrion. acetohydroxy acid isomeroreductase (EC 1.1.1.86), encoded by ILV5.
- (R)-2,3-dihydroxy-3-methylbutanoate → 3-methyl-2-oxobutanoate + H2O in the mitochondrion. dihydroxy-acid dehydratase (2,3-dihydroxy-3-methylbutanoate) (EC 4.2.1.9), encoded by ILV3.
- 3-oxooctadecanoyl-CoA + CoA → acetyl-CoA + palmitoyl-CoA in the peroxisome. acetyl-CoA C-acyltransferase (palmitoyl-CoA) (EC 2.3.1.16), encoded by POT1.
- acetyl-CoA + H2O + oxaloacetate → citrate + CoA + H+ in the peroxisome. citrate synthase, peroxisomal (EC 2.3.3.16), encoded by CIT2.
- 3-oxohexacosanoyl-CoA + CoA → acetyl-CoA + tetracosanoyl-CoA in the peroxisome. acetyl-CoA C-acyltransferase (tetracosanoyl-CoA) (EC 2.3.1.16), encoded by POT1.
- 3-oxopalmitoyl-CoA + CoA → acetyl-CoA + myristoyl-CoA in the peroxisome. acetyl-CoA C-acyltransferase (myristoyl-CoA) (EC 2.3.1.16), encoded by POT1.
- 3-oxotetradecanoyl-CoA + CoA → acetyl-CoA + lauroyl-CoA in the peroxisome. acetyl-CoA C-acyltransferase (lauroyl-CoA) (EC 2.3.1.16), encoded by POT1.
- 3-oxodecanoyl-CoA + CoA → acetyl-CoA + octanoyl-CoA in the peroxisome. acetyl-CoA C-acyltransferase (octanoyl-CoA) (EC 2.3.1.16), encoded by POT1.
- 3-oxolauroyl-CoA + CoA → acetyl-CoA + decanoyl-CoA in the peroxisome. acetyl-CoA C-acyltransferase (decanoyl-CoA) (EC 2.3.1.16), encoded by POT1.
- acetate + ATP + CoA → acetyl-CoA + AMP + diphosphate in the nucleus. acetyl-CoA synthetase nuclear (EC 6.2.1.1), encoded by ACS2.
- 2-oxoglutarate + acetyl-CoA + H2O → CoA + H+ + homocitrate in the nucleus. homocitrate synthase (EC 2.3.3.14), encoded by LYS21 or LYS20.
- AMP + H+ + H2O → ammonium + IMP in the cytoplasm. adenosine monophosphate deaminase (EC 3.5.4.6), encoded by AMD1.
- AMP + ATP → 2 ADP in the cytoplasm. adenylate kinase (EC 2.7.4.3), encoded by FAP7.
- adenylo-succinate ⇌ AMP + fumarate in the cytoplasm. adenylosuccinate lyase (EC 4.3.2.2), encoded by ADE13.
- (N(omega)-L-arginino)succinic acid ⇌ fumarate + L-arginine in the cytoplasm. argininosuccinate lyase (EC 4.3.2.1), encoded by ARG4.
- fumarate + H2O ⇌ (S)-malate in the cytoplasm. fumarase, cytoplasmic (EC 4.2.1.2), encoded by FUM1.
- H2O + L-arginine → ornithine + urea in the cytoplasm. arginase (EC 3.5.3.1), encoded by CAR1.
- carbamoyl phosphate + ornithine → H+ + L-citrulline + phosphate in the cytoplasm. ornithine carbamoyltransferase (EC 2.1.3.3), encoded by ARG3.
- ATP + L-aspartate + L-citrulline ⇌ (N(omega)-L-arginino)succinic acid + AMP + diphosphate + H+ in the cytoplasm. argininosuccinate synthase (EC 6.3.4.5), encoded by ARG1.
- H+ + ornithine → CO2 + putrescine in the cytoplasm. ornithine decarboxylase (EC 4.1.1.17), encoded by SPE1.
- acetaldehyde + H+ + NADH → ethanol + NAD in the mitochondrion. mitochondrial alcohol dehydrogenase (EC 1.1.1.1), encoded by ZYRO0C12562g.
- 2-methylbutanal + H+ + NADH → 2-methylbutanol + NAD in the mitochondrion. aldehyde dehydrogenase (2-methylbutanol, NAD) (EC 1.1.1.1), encoded by ZYRO0C12562g.
- H+ + NADH + phenylacetaldehyde → 2-phenylethanol + NAD in the cytoplasm. aldehyde dehydrogenase (2-phenylethanol, NAD) (EC 1.1.1.-, 1.1.1.1, 1.1.1.284), encoded by ADH5 or SFA1 or ADH1.
- H+ + NADH + phenylacetaldehyde → 2-phenylethanol + NAD in the mitochondrion. aldehyde dehydrogenase (2-phenylethanol, NAD) (EC 1.1.1.1), encoded by ZYRO0C12562g.
- H+ + NADPH + phenylacetaldehyde → 2-phenylethanol + NADP(+) in the cytoplasm. aldehyde dehydrogenase (2-phenylethanol, NADP) (EC 1.1.1.2), encoded by ZYRO0G10318g or ADH6.
- acetaldehyde + H2O + NAD → acetate + 2 H+ + NADH in the mitochondrion. aldehyde dehydrogenase (acetylaldehyde, NAD) (EC 1.2.1.5), encoded by ALD4.
- H2O + indol-3-ylacetaldehyde + NAD → 2 H+ + indole-3-acetate + NADH in the mitochondrion. aldehyde dehydrogenase (indole-3-acetaldehyde, NAD) (EC 1.2.1.5), encoded by ALD4.
- 3-methylbutanal + H+ + NADH → isoamylol + NAD in the mitochondrion. aldehyde dehydrogenase (isoamyl alcohol, NAD) (EC 1.1.1.1), encoded by ZYRO0C12562g.
- H+ + isobutyraldehyde + NADH → isobutanol + NAD in the mitochondrion. aldehyde dehydrogenase (isobutyl alcohol, NAD) (EC 1.1.1.1), encoded by ZYRO0C12562g.
- H+ + indol-3-ylacetaldehyde + NADH → NAD + tryptophol in the mitochondrion. aldehyde dehydrogenase (tryptophol, NAD) (EC 1.1.1.1), encoded by ZYRO0C12562g.
- 4-aminobutanal + H2O + NAD → gamma-aminobutyrate + 2 H+ + NADH in the mitochondrion. Aminobutyraldehyde dehydrogenase (EC 1.2.1.5), encoded by ALD4.
- ATP + L-aspartate → 4-phospho-L-aspartate + ADP in the cytoplasm. aspartate kinase (EC 2.7.2.4), encoded by HOM3.
- 4-phospho-L-aspartate + H+ + NADPH → L-aspartate 4-semialdehyde + NADP(+) + phosphate in the cytoplasm. aspartate-semialdehyde dehydrogenase (EC 1.2.1.11), encoded by HOM2.
- H+ + L-aspartate 4-semialdehyde + NADH → L-homoserine + NAD in the cytoplasm. homoserine dehydrogenase (NADH) (EC 1.1.1.3), encoded by HOM6.
- H+ + L-aspartate 4-semialdehyde + NADPH → L-homoserine + NADP(+) in the cytoplasm. homoserine dehydrogenase (NADP) (EC 1.1.1.3), encoded by HOM6.
- 4alpha-methylzymosterol + H+ + NADPH + oxygen → H2O + NADP(+) + zymosterol intermediate 1a in the cytoplasm. C-4 methyl sterol oxidase (EC 1.14.13.72), encoded by ERG25.
- H+ + NADPH + oxygen + zymosterol intermediate 1a → 2 H2O + NADP(+) + zymosterol intermediate 1b in the cytoplasm. C-4 methyl sterol oxidase (EC 1.14.13.72), encoded by ERG25.
- H+ + NADPH + oxygen + zymosterol intermediate 1b → H2O + NADP(+) + zymosterol intermediate 1c in the cytoplasm. C-4 methyl sterol oxidase (EC 1.14.13.72), encoded by ERG25.
- episterol + H+ + NADPH + oxygen → ergosta-5,7,24(28)-trien-3beta-ol + 2 H2O + NADP(+) in the cytoplasm. C-5 sterol desaturase (EC 1.14.19.20), encoded by ERG3.
- ergosta-5,7,24(28)-trien-3beta-ol + H+ + NADPH + oxygen → ergosta-5,7,22,24(28)-tetraen-3beta-ol + 2 H2O + NADP(+) in the cytoplasm. C-22 sterol desaturase (NADP) (EC 1.14.19.41), encoded by ERG5.
- ergosta-5,7,22,24(28)-tetraen-3beta-ol + H+ + NADPH → ergosterol + NADP(+) in the endoplasmic reticulum. C-s24 sterol reductase (EC 1.3.1.71), encoded by ERG4.
- 2 hydrogen peroxide → 2 H2O + oxygen in the cytoplasm. catalase (EC 1.11.1.6), encoded by ZYRO0C17842g.
- 2 hydrogen peroxide → 2 H2O + oxygen in the peroxisome. catalase (EC 1.11.1.6), encoded by CTA1.
- citrate ⇌ cis-aconitate + H2O in the cytoplasm. citrate to cis-aconitate(3-), cytoplasmic (EC 4.2.1.3), encoded by ACO1.
- cis-aconitate + H2O ⇌ isocitrate in the cytoplasm. cis-aconitate(3-) to isocitrate (EC 4.2.1.3), encoded by ACO1.
- hydrogen sulfide + O-acetyl-L-serine → acetate + H+ + L-cysteine in the cytoplasm. cysteine synthase (EC 2.5.1.47, 2.5.1.49), encoded by MET17.
- formaldehyde + glutathione + NAD → H+ + NADH + S-formylglutathione in the cytoplasm. formaldehyde dehydrogenase (EC 1.1.1.-, 1.1.1.1, 1.1.1.284), encoded by SFA1.
- ATP + D-fructose → ADP + D-fructose 6-phosphate + H+ in the cytoplasm. hexokinase (D-fructose:ATP) (EC 2.7.1.1), encoded by YLR446W or HXK1 or HXK2.
- ATP + D-glucose → ADP + D-glucose 6-phosphate + H+ in the cytoplasm. hexokinase (D-glucose:ATP) (EC 2.7.1.1, 2.7.1.2), encoded by YLR446W or GLK1 or HXK1 or HXK2.
- D-glucose 6-phosphate → 1D-myo-inositol 1-phosphate in the cytoplasm. myo-inositol-1-phosphate synthase (EC 5.5.1.4), encoded by INO1.
- D-glucose 6-phosphate ⇌ D-glucose 1-phosphate in the cytoplasm. phosphoglucomutase (EC 5.4.2.2), encoded by PGM2 or PGM1.
- D-glucose 1-phosphate + H+ + UTP ⇌ diphosphate + UDP-D-glucose in the cytoplasm. UTP-glucose-1-phosphate uridylyltransferase (EC 2.7.7.9), encoded by ZYRO0E05654g.
- UDP-D-glucose ⇌ UDP-D-galactose in the cytoplasm. UDPglucose 4-epimerase (EC 5.1.3.2, 5.1.3.3), encoded by GAL10.
- ATP + D-mannose → ADP + D-mannose 6-phosphate + H+ in the cytoplasm. hexokinase (D-mannose:ATP) (EC 2.7.1.1), encoded by YLR446W or HXK1 or HXK2.
- D-mannose 1-phosphate ⇌ D-mannose 6-phosphate in the cytoplasm. phosphomannomutase (EC 5.4.2.8), encoded by SEC53.
- isocitrate + NADP(+) → 2-oxoglutarate + CO2 + NADPH in the peroxisome. isocitrate dehydrogenase (NADP+), peroxisomal (EC 1.1.1.42), encoded by IDP3.
- 2-oxoglutarate + L-aspartate ⇌ L-glutamate + oxaloacetate in the peroxisome. aspartate transaminase (EC 2.6.1.1), encoded by AAT2.
- 3-(4-hydroxyphenyl)pyruvate + L-glutamate → 2-oxoglutarate + L-tyrosine in the peroxisome. tyrosine transaminase (EC 2.6.1.1), encoded by AAT2.
- 2-oxoglutarate + erythro-4-hydroxy-L-glutamic acid → 4-hydroxy-2-oxoglutarate + L-glutamate in the peroxisome. L-erythro-4-hydroxyglutamate:2-oxoglutarate aminotransferase (EC 2.6.1.1), encoded by AAT2.
- (S)-malate + NAD ⇌ H+ + NADH + oxaloacetate in the peroxisome. malate dehydrogenase, peroxisomal (EC 1.1.1.37), encoded by MDH3.
- ATP + CoA + itaconate ⇌ ADP + itaconyl-CoA + phosphate in the mitochondrion. itaconate-CoA ligase (ADP-forming) (EC 6.2.1.5), encoded by LSC2 and LSC1.
- L-allothreonine → acetaldehyde + L-glycine in the cytoplasm. L-allo-threonine aldolase (EC 4.1.2.48), encoded by GLY1.
- 1-pyrroline-3-hydroxy-5-carboxylic acid + 2 H+ + NADPH → L-proline + NADP(+) in the cytoplasm. L-hydroxyproline reductase (NADP) (EC 1.5.1.2), encoded by PRO3.
- L-threonine → 2-oxobutanoate + ammonium in the cytoplasm. L-threonine deaminase (EC 4.3.1.17, 4.3.1.19), encoded by CHA1.
- L-threonine → 2-oxobutanoate + ammonium in the mitochondrion. L-threonine deaminase (EC 4.3.1.19), encoded by ILV1.
- 2-oxobutanoate + H+ + pyruvate → (S)-2-acetyl-2-hydroxybutanoate + CO2 in the mitochondrion. 2-aceto-2-hydroxybutanoate synthase (EC 2.2.1.6), encoded by (ILV6 and ILV2) or ILV2.
- (S)-2-acetyl-2-hydroxybutanoate + H+ + NADPH → (2R,3R)-2,3-dihydroxy-3-methylpentanoate + NADP(+) in the mitochondrion. ketol-acid reductoisomerase (2-aceto-2-hydroxybutanoate) (EC 1.1.1.86), encoded by ILV5.
- (2R,3R)-2,3-dihydroxy-3-methylpentanoate → (S)-3-methyl-2-oxopentanoate + H2O in the mitochondrion. dihydroxy-acid dehydratase (2,3-dihydroxy-3-methylpentanoate) (EC 4.2.1.9), encoded by ILV3.
- (S)-2,3-epoxysqualene → lanosterol in the cytoplasm. lanosterol synthase (EC 5.4.99.7), encoded by ERG7.
- 2 H+ + lanosterol + 3 NADPH + 3 oxygen → 4,4-dimethyl-5alpha-cholesta-8,14,24-trien-3beta-ol + formate + 4 H2O + 3 NADP(+) in the cytoplasm. cytochrome P450 lanosterol 14-alpha-demethylase (NADP) (EC 1.14.13.70, 1.6.2.4), encoded by ERG11 and NCP1.
- 4,4-dimethyl-5alpha-cholesta-8,14,24-trien-3beta-ol + H+ + NADPH → 14-demethyllanosterol + NADP(+) in the cytoplasm. C-14 sterol reductase (EC 1.3.1.70), encoded by ERG24.
- 14-demethyllanosterol + 3 H+ + 3 NADPH + 3 oxygen → 4beta-methylzymosterol-4alpha-carboxylic acid + 4 H2O + 3 NADP(+) in the cytoplasm. C-4 sterol methyl oxidase (4,4-dimethylzymosterol) (EC 1.14.13.72), encoded by ERG25.
- 4beta-methylzymosterol-4alpha-carboxylic acid + NAD → 3-dehydro-4-methylzymosterol + CO2 + H+ + NADH in the cytoplasm. C-3 sterol dehydrogenase (4-methylzymosterol) (EC 1.1.1.170), encoded by ERG26.
- ATP + dADP → ADP + dATP in the cytoplasm. nucleoside diphosphate kinase (EC 2.7.4.6), encoded by YNK1.
- ATP + dCDP → ADP + dCTP in the cytoplasm. nucleoside diphosphate kinase (EC 2.7.4.6), encoded by YNK1.
- ATP + dGDP → ADP + dGTP in the cytoplasm. nucleoside diphosphate kinase (EC 2.7.4.6), encoded by YNK1.
- ATP + dTDP → ADP + dTTP in the cytoplasm. nucleoside diphosphate kinase (EC 2.7.4.6), encoded by YNK1.
- ATP + GDP → ADP + GTP in the cytoplasm. nucleoside diphosphate kinase (EC 2.7.4.6), encoded by YNK1.
- ATP + IDP → ADP + ITP in the cytoplasm. nucleoside diphosphate kinase (EC 2.7.4.6), encoded by YNK1.
- ATP + dIDP ⇌ ADP + dITP in the cytoplasm. nucleoside diphosphate kinase (EC 2.7.4.6), encoded by YNK1.
- ATP + dUDP ⇌ ADP + dUTP in the cytoplasm. nucleoside diphosphate kinase (EC 2.7.4.6), encoded by YNK1.
- ATP + UDP → ADP + UTP in the cytoplasm. nucleoside-diphosphate kinase (ATP:UDP) (EC 2.7.4.6), encoded by YNK1.
- H+ + N-acetyl-alpha-D-glucosamine 1-phosphate + UTP ⇌ diphosphate + UDP-N-acetyl-alpha-D-glucosamine in the cytoplasm. UDP-N-acetylglucosamine diphosphorylase (EC 2.7.7.23), encoded by QRI1.
- N-acetyl-D-glucosamine 6-phosphate ⇌ N-acetyl-alpha-D-glucosamine 1-phosphate in the cytoplasm. phosphoacetylglucosamine mutase (EC 5.4.2.3), encoded by PCM1.
- ATP + L-aspartate + phosphoribosyl-carboxy-aminoimidazole → 5'-phosphoribosyl-4-(N-succinocarboxamide)-5-aminoimidazole + ADP + H+ + phosphate in the cytoplasm. phosphoribosyl amino imidazolesuccinocarbozamide synthetase (EC 6.3.2.6), encoded by ADE1.
- 5'-phosphoribosyl-4-(N-succinocarboxamide)-5-aminoimidazole → AICAR + fumarate in the cytoplasm. adenylosuccinate lyase (AICAR) (EC 4.3.2.2), encoded by ADE13.
- FAD + L-proline → 1-pyrroline-5-carboxylate + FADH2 in the mitochondrion. proline oxidase (NAD) (EC 1.5.5.2), encoded by PUT1.
- 1-pyrroline-5-carboxylate + 2 H+ + NADPH → L-proline + NADP(+) in the cytoplasm. pyrroline-5-carboxylate reductase (EC 1.5.1.2), encoded by PRO3.
- S-adenosyl-L-methionine + zymosterol → fecosterol + H+ + S-adenosyl-L-homocysteine in the cytoplasm. S-adenosyl-methionine delta-24-sterol-c-methyltransferase (EC 2.1.1.41), encoded by ERG6.
- H+ + NADH + oxygen + squalene → (S)-2,3-epoxysqualene + H2O + NAD in the endoplasmic reticulum. squalene epoxidase (NAD) (EC 1.14.14.17), encoded by ERG1.
- H+ + NADPH + oxygen + squalene → (S)-2,3-epoxysqualene + H2O + NADP(+) in the endoplasmic reticulum. squalene epoxidase (NADP) (EC 1.14.14.17), encoded by ERG1.
- ATP + H+ + sulphate → 5'-adenylyl sulfate + diphosphate in the cytoplasm. sulfate adenylyltransferase (EC 2.7.7.4), encoded by MET3.
- 5,10-methenyl-THF + H2O → 5-formyltetrahydrofolic acid + H+ in the mitochondrion. tetrahydrofolate aminomethyltransferase (EC 1.4.4.2, 1.8.1.4, 2.1.2.10), encoded by GCV3 and GCV1 and LPD1 and GCV2.
- L-threonine → acetaldehyde + L-glycine in the cytoplasm. threonine aldolase (EC 4.1.2.48), encoded by GLY1.
- H+ + NADPH + acetoacetyl-ACP → NADP(+) + 3-hydroxybutanoyl-ACP in the mitochondrion. 3-oxoacyl-ACP reductase (3-hydroxybutanoyl-ACP) (EC 1.1.1.100), encoded by OAR1.
- H+ + NADPH + 3-oxo-hexanoyl-ACP → NADP(+) + 3-hydroxyhexanoyl-ACP in the mitochondrion. 3-oxoacyl-ACP reductase (3-hydroxyhexanoyl-ACP) (EC 1.1.1.100), encoded by OAR1.
- H+ + NADPH + 3-oxo-octanoyl-ACP → NADP(+) + 3-hydroxyoctanoyl-ACP in the mitochondrion. 3-oxoacyl-ACP reductase (3-hydroxyoctanoyl-ACP) (EC 1.1.1.100), encoded by OAR1.
- CoA + acetoacetyl-CoA → 2 acetyl-CoA in the peroxisome. acetyl-CoA C-acyltransferase (acetyl-CoA) (EC 2.3.1.16), encoded by POT1.
- CoA + 3-oxohexanoyl-CoA → acetyl-CoA + butanoyl-CoA in the peroxisome. acetyl-CoA C-acyltransferase (butanoyl-CoA) (EC 2.3.1.16), encoded by POT1.
- CoA + 3-oxooctanoyl-CoA → acetyl-CoA + hexanoyl-CoA in the peroxisome. acetyl-CoA C-acyltransferase (hexanoyl-CoA) (EC 2.3.1.16), encoded by POT1.
- CoA + 3-oxoicosanoyl-CoA → acetyl-CoA + stearoyl-CoA in the peroxisome. acetyl-CoA C-acyltransferase (stearoyl-CoA) (EC 2.3.1.16), encoded by POT1.
- CoA + 3-oxodocosanoyl-CoA → acetyl-CoA + icosanoyl-CoA in the peroxisome. acetyl-CoA C-acyltransferase (icosanoyl-CoA) (EC 2.3.1.16), encoded by POT1.
- CoA + 3-oxotetracosanoyl-CoA → acetyl-CoA + docosanoyl-CoA in the peroxisome. acetyl-CoA C-acyltransferase (docosanoyl-CoA) (EC 2.3.1.16), encoded by POT1.
- CoA + 3-oxo-cis-hexadec-9-enoyl-CoA → acetyl-CoA + cis-tetradec-7-enoyl-CoA in the peroxisome. acetyl-CoA C-acyltransferase (cis-tetradec-7-enoyl-CoA) (EC 2.3.1.16), encoded by POT1.
- CoA + 3-oxo-cis-tetradec-7-enoyl-CoA → acetyl-CoA + cis-dodec-5-enoyl-CoA in the peroxisome. acetyl-CoA C-acyltransferase (cis-dodec-5-enoyl-CoA) (EC 2.3.1.16), encoded by POT1.
- CoA + 3-oxo-cis-dodec-5-enoyl-CoA → acetyl-CoA + cis-dec-3-enoyl-CoA in the peroxisome. acetyl-CoA C-acyltransferase (cis-dec-3-enoyl-CoA) (EC 2.3.1.16), encoded by POT1.
- CoA + 3-oxo-cis-octadec-9-enoyl-CoA → acetyl-CoA + cis-hexadec-7-enoyl-CoA in the peroxisome. acetyl-CoA C-acyltransferase (cis-hexadec-7-enoyl-CoA) (EC 2.3.1.16), encoded by POT1.
- CoA + 3-oxo-cis-hexadec-7-enoyl-CoA → acetyl-CoA + cis-tetradec-5-enoyl-CoA in the peroxisome. acetyl-CoA C-acyltransferase (cis-tetradec-5-enoyl-CoA) (EC 2.3.1.16), encoded by POT1.
- CoA + 3-oxo-cis-tetradec-5-enoyl-CoA → acetyl-CoA + cis-dodec-3-enoyl-CoA in the peroxisome. acetyl-CoA C-acyltransferase (cis-dodec-3-enoyl-CoA) (EC 2.3.1.16), encoded by POT1.